Organism: Symbiobacterium thermophilum IAM 14863. Proteins placed by automatic annotation (unreviewed entries).

Member: molybdopterin molybdotransferase (EC 2.10.1.1). Genes: STH3201 (Q67JG7), STH2906 (Q67KA9), STH2905 (Q67KB0), STH517 (Q67S41)
  adenylyl-molybdopterin + molybdate = Mo-molybdopterin + AMP + H(+) [RHEA:35047]
Member: GTP 3',8-cyclase (EC 4.1.99.22). Genes: moaA (STH2904, Q67KB1)
  GTP + AH2 + S-adenosyl-L-methionine = (8S)-3',8-cyclo-7,8-dihydroguanosine 5'-triphosphate + 5'-deoxyadenosine + L-methionine + A + H(+) [RHEA:49576]
Member: cyclic pyranopterin monophosphate synthase (EC 4.6.1.17). Genes: moaC (STH2903, Q67KB2)
  (8S)-3',8-cyclo-7,8-dihydroguanosine 5'-triphosphate = cyclic pyranopterin phosphate + diphosphate [RHEA:49580]
Other members. Genes: STH1612 (Q67NZ6)

Pathway: molybdopterin biosynthesis (cofactor biosynthesis) in Symbiobacterium thermophilum IAM 14863.
